One subsystem of AGORA2 Sutterella parvirubra YIT 11816, a genome-scale metabolic model of Sutterella parvirubra YIT 11816, version 2.01: 15 reactions and 11 genes.

- Acetaldehyde + H2O + NAD+ => Acetate + 2 H+ + NADH in the cytosol. Aldehyde Dehydrogenase (Acetaldehyde, NAD) (EC 1.2.1.3, 1.2.1.5), encoded by g.27712.CDS.1367. Rhea 25297; KEGG R00710; MetaNetX MNXR95749.
- D-Glycerate 2-phosphate <=> H2O + Phosphoenolpyruvate in the cytosol. Enolase (EC 4.2.1.11), encoded by g.27712.CDS.1539. Rhea 10167; KEGG R00658; MetaNetX MNXR97932.
- D-Fructose 1,6-bisphosphate <=> Dihydroxyacetone phosphate + Glyceraldehyde 3-phosphate in the cytosol. Fructose-Bisphosphate Aldolase (EC 4.1.2.13), encoded by g.27712.CDS.486. Rhea 14732; KEGG R01068; MetaNetX MNXR99459.
- Dihydroxyacetone phosphate <=> Glyceraldehyde 3-phosphate in the cytosol. Triose-Phosphate Isomerase (EC 5.3.1.1), encoded by g.27712.CDS.949. KEGG R01015; MetaNetX MNXR104918.
- Glyceraldehyde 3-phosphate + NAD+ + phosphate <=> 3-Phospho-D-glyceroyl phosphate + H+ + NADH in the cytosol. Glyceraldehyde-3-Phosphate Dehydrogenase (EC 1.2.1.12, 1.2.1.59), encoded by g.27712.CDS.540. Rhea 10303; KEGG R01061; MetaNetX MNXR100040.
- 3-Phospho-D-glycerate + ATP <=> 3-Phospho-D-glyceroyl phosphate + ADP in the cytosol. Phosphoglycerate Kinase (EC 2.7.2.3), encoded by g.27712.CDS.632. Rhea 14804; KEGG R01512; MetaNetX MNXR102538.
- D-Fructose 1,6-bisphosphate + H2O => D-Fructose 6-phosphate + phosphate in the cytosol. Fructose-Bisphosphatase (EC 3.1.3.11), encoded by g.27712.CDS.524. MetaNetX MNXR99465.
- beta-D-glucose 6-phosphate <=> D-Fructose 6-phosphate in the cytosol. beta-D-Glucose 6-phosphate ketol-isomerase (EC 5.3.1.9), encoded by g.27712.CDS.975. MetaNetX MNXR82946.
- D-Glucose 6-phosphate <=> D-Fructose 6-phosphate in the cytosol. Glucose-6-Phosphate Isomerase (EC 5.3.1.9), encoded by g.27712.CDS.975. MetaNetX MNXR102535.
- GTP + Oxaloacetate => CO2 + GDP + Phosphoenolpyruvate in the cytosol. Phosphoenolpyruvate Carboxykinase (GTP) (EC 4.1.1.32), encoded by g.27712.CDS.1548. MetaNetX MNXR69652.
- D-Glycerate 2-phosphate <=> 3-Phospho-D-glycerate in the cytosol. Phosphoglycerate Mutase (EC 5.4.2.1, 5.4.2.11, 5.4.2.12), encoded by g.27712.CDS.1627. Rhea 15904; KEGG R01518; MetaNetX MNXR102547.
- D-Glucose 1-phosphate <=> D-Glucose 6-phosphate in the cytosol. Phosphoglucomutase (EC 5.4.2.2, 5.4.2.5, 5.4.2.8), no gene assigned. KEGG R08639; MetaNetX MNXR102548.
- D-Glucose 6-phosphate <=> beta-D-glucose 6-phosphate in the cytosol. alpha-D-Glucose 6-phosphate ketol-isomerase (EC 5.3.1.9), encoded by g.27712.CDS.975. MetaNetX MNXR69084.
- ATP + H2O + Pyruvate => AMP + 2 H+ + Phosphoenolpyruvate + phosphate in the cytosol. phosphoenolpyruvate synthase (EC 2.7.9.2), encoded by g.27712.CDS.1401. MetaNetX MNXR4414.
- D-Glyceraldehyde + H2O + NAD+ <=> D-glycerate + 2 H+ + NADH in the cytosol. D-Glyceraldehyde:NAD+ Oxidoreductase Ec:1.2.1.3, encoded by g.27712.CDS.1367. MetaNetX MNXR2740.

Subsystem: Glycolysis/gluconeogenesis